PCDHB3: predicted functional interactions
Reactome functional interaction network. Organism: Homo sapiens.

PCDHB3 has a predicted functional interaction (classifier score) with PCDHB9 (0.96), PCDHGB5 (0.92).